Organism: Bacteroides cellulosilyticus DSM 14838
Category: Metabolite Pathway / Metabolic
Propagated by homology from SMP0000791

## Description
L-Alanine is an essential component of both proteins and Peptidoglycan. Peptidoglycan also contain about three molecules of D-alanine for every L-alanine, comprising of only about 10% of the total alanine synthesized flowing into peptidoglycan. (More info can be found at L-alanine metabolism pathway: PW000788 or SMP0000810) In this pathway, D-amino acid dehydrogenase degrades D-alanine to form pyruvate, pyruvate then serving as a source of carbon for central metabolism. D-alanine can be formed by either biosynthetic alanine racemase or catabolic alanine racemase. D-alanine is required for forming cell wall peptidoglycan (murein). D-alanine is metabolized by ATP driven D-alanine ligase A and B resulting in D-alanyl-D-alanine. This product is incorporated into peptidoglycan biosynthesis.

## Compounds and other labels in the diagram
1,6-Anhydrous-N-Acetylmuramyl-tetrapeptide; 1,6-Anhydrous-N-Acetylmuramyl-tripeptide; Adenosine diphosphate; Adenosine triphosphate; Ammonium; an electron-transfer quinone; Aspartate; D-Alanine; D-Alanyl-D-alanine; Disulfide ; electron-transfer quinol; L-Alanine;  L-Glutamate; Ornithine; Phosphate; Pyridine; Pyruvic acid; Water

Pathway: D-Alanine Metabolism (SMP0379419)